MapMan bin: Protein biosynthesis > ribosome biogenesis > small ribosomal subunit (SSU) > SSU proteome > component uS10
Species: Arabidopsis thaliana
Database: MapMan bin assignment (MapMan store resource 532)
Identifier: 17.1.3.1.14
Parent bin: Protein biosynthesis > ribosome biogenesis > small ribosomal subunit (SSU) > SSU proteome

Genes assigned to this bin (3):
- AT3G47370 (Ribosomal protein S10p/S20e family protein)
- AT3G45030 (Ribosomal protein S10p/S20e family protein)
- AT5G62300 (Ribosomal protein S10p/S20e family protein)
